A KEGG organism pathway
Organism: Alteromonas macleodii English Channel 673 (Prokaryotes > Bacteria > other Gammaproteobacteria > Alteromonas)
Genes are placed on KEGG's reference pathway by orthology. The organism may not use every step.

[Reactions]
* Propenoyl-CoA <=> 3-Hydroxypropionyl-CoA. 3-Hydroxypropionyl-CoA <=> Propenoyl-CoA + H2O (R03045, EC 4.2.1.17). Catalysed by 3-hydroxyacyl-CoA dehydrogenase / enoyl-CoA hydratase / 3-hydroxybutyryl-CoA epimerase: fadJ (AMEC673_05875); 3-hydroxyacyl-CoA dehydrogenase / enoyl-CoA hydratase / 3-hydroxybutyryl-CoA epimerase / enoyl-CoA isomerase: fadB (AMEC673_02395).
* 3-Oxopropanoate => Acetyl-CoA. 3-Oxopropanoate + CoA + NAD+ <=> Acetyl-CoA + CO2 + NADH + H+ (R00705, EC 1.2.1.18, 1.2.1.27). Catalysed by malonate-semialdehyde dehydrogenase (acetylating) / methylmalonate-semialdehyde dehydrogenase: AMEC673_15885, AMEC673_16405.
* 3-Oxopropanoate => Acetyl-CoA. 3-Oxopropanoate + CoA + NADP+ <=> Acetyl-CoA + CO2 + NADPH + H+ (R00706, EC 1.2.1.18). Catalysed by malonate-semialdehyde dehydrogenase (acetylating) / methylmalonate-semialdehyde dehydrogenase: AMEC673_15885, AMEC673_16405.
* beta-Alanine => Pantothenate. ATP + (R)-Pantoate + beta-Alanine <=> AMP + Diphosphate + Pantothenate (R02473, EC 6.3.2.1). Catalysed by pantoate--beta-alanine ligase: AMEC673_17475.
* L-Aspartate => beta-Alanine. L-Aspartate <=> beta-Alanine + CO2 (R00489, EC 4.1.1.15). Catalysed by glutamate decarboxylase: AMEC673_17480.
* 3-Aminopropanal => beta-Alanine. 3-Aminopropanal + NAD+ + H2O <=> beta-Alanine + NADH + H+ (R00904, EC 1.2.1.3). Catalysed by aldehyde dehydrogenase (NAD+): AMEC673_02200.
* 4-Aminobutyraldehyde => 4-Aminobutanoate. 4-Aminobutyraldehyde + NAD+ + H2O <=> 4-Aminobutanoate + NADH + H+ (R02549, EC 1.2.1.3). Catalysed by aldehyde dehydrogenase (NAD+): AMEC673_02200.

This pathway is beta-Alanine metabolism - Alteromonas macleodii English Channel 673.
KEGG pathway amg00410
Class: Metabolism > Metabolism of other amino acids
